Lipid metabolism > fatty acid biosynthesis > mitochondrial fatty acid synthase (mtFAS) system > phosphopantetheinyl transferase (mtPPT)
Brassica rapa, MapMan bin assignment (PLAZA 5.0)

Identifier: 5.1.5.2
Parent bin: Lipid metabolism > fatty acid biosynthesis > mitochondrial fatty acid synthase (mtFAS) system

Genes assigned to this bin (2):
- BraA05t22230Z
- BraA05t22581Z
